Fatty acid biosynthesis - Paralysiella testudinis
KEGG pathway ptes00061
Organism: Paralysiella testudinis (Prokaryotes > Bacteria > Betaproteobacteria > Paralysiella)
Projected from a reference pathway through KEGG orthologs, so not all of it need apply to this organism.
Class: Metabolism > Lipid metabolism

## Fatty acid biosynthesis, elongation (module M00083, complete in this genome)
(1) Acetyl-[acyl-carrier protein] + Malonyl-[acyl-carrier protein] => Acetoacetyl-[acp]. Acetyl-[acyl-carrier protein] + Malonyl-[acyl-carrier protein] <=> Acetoacetyl-[acp] + CO2 + Acyl-carrier protein (R04355, EC 2.3.1.179, 2.3.1.41). Catalysed by 3-oxoacyl-[acyl-carrier-protein] synthase I: JQU52_00615, JQU52_04050; 3-oxoacyl-[acyl-carrier-protein] synthase II: fabF (JQU52_00455), JQU52_00600.
(2) Acetoacetyl-[acp] <=> (3R)-3-Hydroxybutanoyl-[acyl-carrier protein]. (3R)-3-Hydroxybutanoyl-[acyl-carrier protein] + NADP+ <=> Acetoacetyl-[acp] + NADPH + H+ (R04533, EC 1.1.1.100). Catalysed by 3-oxoacyl-[acyl-carrier protein] reductase: fabG (JQU52_00605), fabG (JQU52_04465), fabG (JQU52_11680).
(3) (3R)-3-Hydroxybutanoyl-[acyl-carrier protein] <=> But-2-enoyl-[acyl-carrier protein]. (3R)-3-Hydroxybutanoyl-[acyl-carrier protein] <=> But-2-enoyl-[acyl-carrier protein] + H2O (R04428, EC 4.2.1.59). Catalysed by 3-hydroxyacyl-[acyl-carrier-protein] dehydratase: fabZ (JQU52_04250).
(4) But-2-enoyl-[acyl-carrier protein] <=> Butyryl-[acp]. Butyryl-[acp] + NAD+ <=> But-2-enoyl-[acyl-carrier protein] + NADH + H+ (R04429, EC 1.3.1.9). Catalysed by enoyl-[acyl-carrier protein] reductase I: fabI (JQU52_02480), fabI (JQU52_13225); enoyl-[acyl-carrier protein] reductase II: JQU52_11970. Alternatively: Butyryl-[acp] + NADP+ <=> But-2-enoyl-[acyl-carrier protein] + NADPH + H+ (R04430, EC 1.3.1.10). Catalysed by enoyl-[acyl-carrier protein] reductase I: fabI.
(5) Butyryl-[acp] + Malonyl-[acyl-carrier protein] => 3-Oxohexanoyl-[acp]. Butyryl-[acp] + Malonyl-[acyl-carrier protein] <=> 3-Oxohexanoyl-[acp] + CO2 + Acyl-carrier protein (R04952, EC 2.3.1.179, 2.3.1.41). Catalysed by 3-oxoacyl-[acyl-carrier-protein] synthase I: JQU52_00615, JQU52_04050; 3-oxoacyl-[acyl-carrier-protein] synthase II: fabF, JQU52_00600.
(6) 3-Oxohexanoyl-[acp] <=> (3R)-3-Hydroxyhexanoyl-[acyl-carrier protein]. (3R)-3-Hydroxyhexanoyl-[acyl-carrier protein] + NADP+ <=> 3-Oxohexanoyl-[acp] + NADPH + H+ (R04953, EC 1.1.1.100). Catalysed by 3-oxoacyl-[acyl-carrier protein] reductase: fabG.
(7) (3R)-3-Hydroxyhexanoyl-[acyl-carrier protein] <=> trans-Hex-2-enoyl-[acp]. (3R)-3-Hydroxyhexanoyl-[acyl-carrier protein] <=> trans-Hex-2-enoyl-[acp] + H2O (R04954, EC 4.2.1.59). Catalysed by 3-hydroxyacyl-[acyl-carrier-protein] dehydratase: fabZ.
(8) trans-Hex-2-enoyl-[acp] <=> Hexanoyl-[acp]. Hexanoyl-[acp] + NAD+ <=> trans-Hex-2-enoyl-[acp] + NADH + H+ (R04955, EC 1.3.1.9). Catalysed by enoyl-[acyl-carrier protein] reductase I: fabI; enoyl-[acyl-carrier protein] reductase II: JQU52_11970. Alternatively: Hexanoyl-[acp] + NADP+ <=> trans-Hex-2-enoyl-[acp] + NADPH + H+ (R04956, EC 1.3.1.10). Catalysed by enoyl-[acyl-carrier protein] reductase I: fabI.
(9) Hexanoyl-[acp] + Malonyl-[acyl-carrier protein] => 3-Oxooctanoyl-[acp]. Hexanoyl-[acp] + Malonyl-[acyl-carrier protein] <=> 3-Oxooctanoyl-[acp] + CO2 + Acyl-carrier protein (R04957, EC 2.3.1.179, 2.3.1.41). Catalysed by 3-oxoacyl-[acyl-carrier-protein] synthase I: JQU52_00615, JQU52_04050; 3-oxoacyl-[acyl-carrier-protein] synthase II: fabF, JQU52_00600.
(10) 3-Oxooctanoyl-[acp] <=> (3R)-3-Hydroxyoctanoyl-[acyl-carrier protein]. (3R)-3-Hydroxyoctanoyl-[acyl-carrier protein] + NADP+ <=> 3-Oxooctanoyl-[acp] + NADPH + H+ (R04536, EC 1.1.1.100). Catalysed by 3-oxoacyl-[acyl-carrier protein] reductase: fabG.
(11) (3R)-3-Hydroxyoctanoyl-[acyl-carrier protein] <=> trans-Oct-2-enoyl-[acp]. (3R)-3-Hydroxyoctanoyl-[acyl-carrier protein] <=> trans-Oct-2-enoyl-[acp] + H2O (R04537, EC 4.2.1.59). Catalysed by 3-hydroxyacyl-[acyl-carrier-protein] dehydratase: fabZ.
(12) trans-Oct-2-enoyl-[acp] <=> Octanoyl-[acp]. Octanoyl-[acp] + NAD+ <=> trans-Oct-2-enoyl-[acp] + NADH + H+ (R04958, EC 1.3.1.9). Catalysed by enoyl-[acyl-carrier protein] reductase I: fabI; enoyl-[acyl-carrier protein] reductase II: JQU52_11970. Alternatively: Octanoyl-[acp] + NADP+ <=> trans-Oct-2-enoyl-[acp] + NADPH + H+ (R04959, EC 1.3.1.10). Catalysed by enoyl-[acyl-carrier protein] reductase I: fabI.
(13) Octanoyl-[acp] + Malonyl-[acyl-carrier protein] => 3-Oxodecanoyl-[acp]. Octanoyl-[acp] + Malonyl-[acyl-carrier protein] <=> 3-Oxodecanoyl-[acp] + CO2 + Acyl-carrier protein (R04960, EC 2.3.1.179, 2.3.1.41). Catalysed by 3-oxoacyl-[acyl-carrier-protein] synthase I: JQU52_00615, JQU52_04050; 3-oxoacyl-[acyl-carrier-protein] synthase II: fabF, JQU52_00600.
(14) 3-Oxodecanoyl-[acp] <=> (3R)-3-Hydroxydecanoyl-[acyl-carrier protein]. (3R)-3-Hydroxydecanoyl-[acyl-carrier protein] + NADP+ <=> 3-Oxodecanoyl-[acp] + NADPH (R04534, EC 1.1.1.100). Catalysed by 3-oxoacyl-[acyl-carrier protein] reductase: fabG.
(15) (3R)-3-Hydroxydecanoyl-[acyl-carrier protein] <=> trans-Dec-2-enoyl-[acp]. (3R)-3-Hydroxydecanoyl-[acyl-carrier protein] <=> trans-Dec-2-enoyl-[acp] + H2O (R04535, EC 4.2.1.59). Catalysed by 3-hydroxyacyl-[acyl-carrier-protein] dehydratase: fabZ.
(16) trans-Dec-2-enoyl-[acp] <=> Decanoyl-[acp]. Decanoyl-[acp] + NAD+ <=> trans-Dec-2-enoyl-[acp] + NADH + H+ (R04961, EC 1.3.1.9). Catalysed by enoyl-[acyl-carrier protein] reductase I: fabI; enoyl-[acyl-carrier protein] reductase II: JQU52_11970. Alternatively: Decanoyl-[acp] + NADP+ <=> trans-Dec-2-enoyl-[acp] + NADPH + H+ (R04962, EC 1.3.1.10). Catalysed by enoyl-[acyl-carrier protein] reductase I: fabI.
(17) Decanoyl-[acp] + Malonyl-[acyl-carrier protein] => 3-Oxododecanoyl-[acp]. Decanoyl-[acp] + Malonyl-[acyl-carrier protein] <=> 3-Oxododecanoyl-[acp] + CO2 + Acyl-carrier protein (R04963, EC 2.3.1.179, 2.3.1.41). Catalysed by 3-oxoacyl-[acyl-carrier-protein] synthase I: JQU52_00615, JQU52_04050; 3-oxoacyl-[acyl-carrier-protein] synthase II: fabF, JQU52_00600.
(18) 3-Oxododecanoyl-[acp] <=> (3R)-3-Hydroxydodecanoyl-[acyl-carrier protein]. (3R)-3-Hydroxydodecanoyl-[acyl-carrier protein] + NADP+ <=> 3-Oxododecanoyl-[acp] + NADPH + H+ (R04964, EC 1.1.1.100). Catalysed by 3-oxoacyl-[acyl-carrier protein] reductase: fabG.
(19) (3R)-3-Hydroxydodecanoyl-[acyl-carrier protein] <=> trans-Dodec-2-enoyl-[acp]. (3R)-3-Hydroxydodecanoyl-[acyl-carrier protein] <=> trans-Dodec-2-enoyl-[acp] + H2O (R04965, EC 4.2.1.59). Catalysed by 3-hydroxyacyl-[acyl-carrier-protein] dehydratase: fabZ.
(20) trans-Dodec-2-enoyl-[acp] <=> Dodecanoyl-[acyl-carrier protein]. Dodecanoyl-[acyl-carrier protein] + NAD+ <=> trans-Dodec-2-enoyl-[acp] + NADH + H+ (R04724, EC 1.3.1.9). Catalysed by enoyl-[acyl-carrier protein] reductase I: fabI; enoyl-[acyl-carrier protein] reductase II: JQU52_11970. Alternatively: Dodecanoyl-[acyl-carrier protein] + NADP+ <=> trans-Dodec-2-enoyl-[acp] + NADPH + H+ (R04725, EC 1.3.1.10). Catalysed by enoyl-[acyl-carrier protein] reductase I: fabI.
(21) Dodecanoyl-[acyl-carrier protein] + Malonyl-[acyl-carrier protein] => 3-Oxotetradecanoyl-[acp]. Dodecanoyl-[acyl-carrier protein] + Malonyl-[acyl-carrier protein] <=> 3-Oxotetradecanoyl-[acp] + CO2 + Acyl-carrier protein (R04726, EC 2.3.1.179, 2.3.1.41). Catalysed by 3-oxoacyl-[acyl-carrier-protein] synthase I: JQU52_00615, JQU52_04050; 3-oxoacyl-[acyl-carrier-protein] synthase II: fabF, JQU52_00600.
(22) 3-Oxotetradecanoyl-[acp] <=> (3R)-3-Hydroxytetradecanoyl-[acyl-carrier protein]. (3R)-3-Hydroxytetradecanoyl-[acyl-carrier protein] + NADP+ <=> 3-Oxotetradecanoyl-[acp] + NADPH + H+ (R04566, EC 1.1.1.100). Catalysed by 3-oxoacyl-[acyl-carrier protein] reductase: fabG.
(23) (3R)-3-Hydroxytetradecanoyl-[acyl-carrier protein] <=> trans-Tetradec-2-enoyl-[acp]. (3R)-3-Hydroxytetradecanoyl-[acyl-carrier protein] <=> trans-Tetradec-2-enoyl-[acp] + H2O (R04568, EC 4.2.1.59). Catalysed by 3-hydroxyacyl-[acyl-carrier-protein] dehydratase: fabZ.
(24) trans-Tetradec-2-enoyl-[acp] <=> Tetradecanoyl-[acp]. Tetradecanoyl-[acp] + NAD+ <=> trans-Tetradec-2-enoyl-[acp] + NADH + H+ (R04966, EC 1.3.1.9). Catalysed by enoyl-[acyl-carrier protein] reductase I: fabI; enoyl-[acyl-carrier protein] reductase II: JQU52_11970. Alternatively: Tetradecanoyl-[acp] + NADP+ <=> trans-Tetradec-2-enoyl-[acp] + NADPH + H+ (R04967, EC 1.3.1.10). Catalysed by enoyl-[acyl-carrier protein] reductase I: fabI.
(25) Tetradecanoyl-[acp] + Malonyl-[acyl-carrier protein] => 3-Oxohexadecanoyl-[acp]. Tetradecanoyl-[acp] + Malonyl-[acyl-carrier protein] <=> 3-Oxohexadecanoyl-[acp] + CO2 + Acyl-carrier protein (R04968, EC 2.3.1.179, 2.3.1.41). Catalysed by 3-oxoacyl-[acyl-carrier-protein] synthase I: JQU52_00615, JQU52_04050; 3-oxoacyl-[acyl-carrier-protein] synthase II: fabF, JQU52_00600.
(26) 3-Oxohexadecanoyl-[acp] <=> (3R)-3-Hydroxypalmitoyl-[acyl-carrier protein]. (3R)-3-Hydroxypalmitoyl-[acyl-carrier protein] + NADP+ <=> 3-Oxohexadecanoyl-[acp] + NADPH + H+ (R04543, EC 1.1.1.100). Catalysed by 3-oxoacyl-[acyl-carrier protein] reductase: fabG.
(27) (3R)-3-Hydroxypalmitoyl-[acyl-carrier protein] <=> trans-Hexadec-2-enoyl-[acp]. (3R)-3-Hydroxypalmitoyl-[acyl-carrier protein] <=> trans-Hexadec-2-enoyl-[acp] + H2O (R04544, EC 4.2.1.59). Catalysed by 3-hydroxyacyl-[acyl-carrier-protein] dehydratase: fabZ.
(28) trans-Hexadec-2-enoyl-[acp] <=> Hexadecanoyl-[acp]. Hexadecanoyl-[acp] + NAD+ <=> trans-Hexadec-2-enoyl-[acp] + NADH + H+ (R04969, EC 1.3.1.9). Catalysed by enoyl-[acyl-carrier protein] reductase I: fabI; enoyl-[acyl-carrier protein] reductase II: JQU52_11970. Alternatively: Hexadecanoyl-[acp] + NADP+ <=> trans-Hexadec-2-enoyl-[acp] + NADPH + H+ (R04970, EC 1.3.1.10). Catalysed by enoyl-[acyl-carrier protein] reductase I: fabI.

## Fatty acid biosynthesis, initiation (module M00082, complete in this genome)
(1) Acetyl-CoA <=> Malonyl-CoA. ATP + Acetyl-CoA + HCO3- <=> ADP + Orthophosphate + Malonyl-CoA (R00742, EC 6.4.1.2). Catalysed by acetyl-CoA carboxylase, biotin carboxylase subunit: JQU52_01345, accC (JQU52_07465); acetyl-CoA carboxylase carboxyl transferase subunit alpha: JQU52_07510; acetyl-CoA carboxylase carboxyl transferase subunit beta: JQU52_08260; acetyl-CoA carboxylase biotin carboxyl carrier protein: JQU52_01340, JQU52_07470.
(2) Malonyl-CoA => Malonyl-[acyl-carrier protein]. Malonyl-CoA + Acyl-carrier protein <=> CoA + Malonyl-[acyl-carrier protein] (R01626, EC 2.3.1.39). Catalysed by [acyl-carrier-protein] S-malonyltransferase: fabD (JQU52_04475).
(3) From the substrate of step 1: Acetyl-CoA => Acetyl-[acyl-carrier protein]. Reaction R01624. No gene is listed for this step.
(4) Acetyl-[acyl-carrier protein] + Malonyl-[acyl-carrier protein] => Acetoacetyl-[acp]. Reaction R04355 (JQU52_00615, JQU52_04050, fabF, JQU52_00600), as in step 1 of module M00083.
* Alternative to steps 3-4: Acetyl-CoA + Malonyl-[acyl-carrier protein] => Acetoacetyl-[acp]. Acetyl-CoA + Malonyl-[acyl-carrier protein] <=> Acetoacetyl-[acp] + CoA + CO2 (R10707, EC 2.3.1.180). Catalysed by 3-oxoacyl-[acyl-carrier-protein] synthase III: JQU52_04020, JQU52_04480.

## Further reactions
* Hexadecanoic acid => Palmitoyl-CoA. ATP + Hexadecanoic acid + CoA <=> AMP + Palmitoyl-CoA + Diphosphate (R01280, EC 6.2.1.3). Catalysed by long-chain-fatty-acid---CoA ligase: JQU52_06925, JQU52_06945.
* Acyl-[acyl-carrier protein] + Malonyl-[acyl-carrier protein] => 3-Oxoacyl-[acyl-carrier protein]. Acyl-[acyl-carrier protein] + Malonyl-[acyl-carrier protein] <=> 3-Oxoacyl-[acyl-carrier protein] + CO2 + Acyl-carrier protein (R02768, EC 2.3.1.179, 2.3.1.41). Catalysed by 3-oxoacyl-[acyl-carrier-protein] synthase I: JQU52_00615, JQU52_04050; 3-oxoacyl-[acyl-carrier-protein] synthase II: fabF, JQU52_00600.
* 3-Oxoacyl-[acyl-carrier protein] <=> (3R)-3-Hydroxyacyl-[acyl-carrier protein]. (3R)-3-Hydroxyacyl-[acyl-carrier protein] + NADP+ <=> 3-Oxoacyl-[acyl-carrier protein] + NADPH + H+ (R02767, EC 1.1.1.100). Catalysed by 3-oxoacyl-[acyl-carrier protein] reductase: fabG.
* (3R)-3-Hydroxyacyl-[acyl-carrier protein] <=> trans-2,3-Dehydroacyl-[acyl-carrier protein]. (3R)-3-Hydroxyacyl-[acyl-carrier protein] <=> trans-2,3-Dehydroacyl-[acyl-carrier protein] + H2O (R10208, EC 4.2.1.59). Catalysed by 3-hydroxyacyl-[acyl-carrier-protein] dehydratase: fabZ.
* trans-2,3-Dehydroacyl-[acyl-carrier protein] <=> Acyl-[acyl-carrier protein]. Acyl-[acyl-carrier protein] + NAD+ <=> trans-2,3-Dehydroacyl-[acyl-carrier protein] + NADH + H+ (R01403, EC 1.3.1.9). Catalysed by enoyl-[acyl-carrier protein] reductase I: fabI; enoyl-[acyl-carrier protein] reductase II: JQU52_11970.
* trans-2,3-Dehydroacyl-[acyl-carrier protein] <=> Acyl-[acyl-carrier protein]. Acyl-[acyl-carrier protein] + NADP+ <=> trans-2,3-Dehydroacyl-[acyl-carrier protein] + NADPH + H+ (R01404, EC 1.3.1.10). Catalysed by enoyl-[acyl-carrier protein] reductase I: fabI.
* Hexadecanoyl-[acp] + Malonyl-[acyl-carrier protein] => 3-Oxostearoyl-[acp]. Hexadecanoyl-[acp] + Malonyl-[acyl-carrier protein] <=> 3-Oxostearoyl-[acp] + Acyl-carrier protein + CO2 (R07762, EC 2.3.1.179, 2.3.1.41). Catalysed by 3-oxoacyl-[acyl-carrier-protein] synthase I: JQU52_00615, JQU52_04050; 3-oxoacyl-[acyl-carrier-protein] synthase II: fabF, JQU52_00600.
* 3-Oxostearoyl-[acp] <=> (3R)-3-Hydroxyoctadecanoyl-[acyl-carrier protein]. 3-Oxostearoyl-[acp] + NADPH + H+ <=> (3R)-3-Hydroxyoctadecanoyl-[acyl-carrier protein] + NADP+ (R07763, EC 1.1.1.100). Catalysed by 3-oxoacyl-[acyl-carrier protein] reductase: fabG.
* (3R)-3-Hydroxyoctadecanoyl-[acyl-carrier protein] <=> (2E)-Octadecenoyl-[acp]. (3R)-3-Hydroxyoctadecanoyl-[acyl-carrier protein] <=> (2E)-Octadecenoyl-[acp] + H2O (R07764, EC 2.3.1.-, 4.2.1.-). Catalysed by 3-hydroxyacyl-[acyl-carrier-protein] dehydratase: fabZ.
* (2E)-Octadecenoyl-[acp] <=> Octadecanoyl-[acyl-carrier protein]. (2E)-Octadecenoyl-[acp] + NADH + H+ <=> Octadecanoyl-[acyl-carrier protein] + NAD+ (R07765, EC 1.3.1.9). Catalysed by enoyl-[acyl-carrier protein] reductase I: fabI; enoyl-[acyl-carrier protein] reductase II: JQU52_11970.
* Long-chain fatty acid => Long-chain acyl-CoA. ATP + Long-chain fatty acid + CoA <=> AMP + Diphosphate + Long-chain acyl-CoA (R00390, EC 6.2.1.3). Catalysed by long-chain-fatty-acid---CoA ligase: JQU52_06925, JQU52_06945.

## Other genes on the map
* acpP (JQU52_00460): acyl carrier protein [K02078]
* JQU52_00665: acyl carrier protein [K02078]
* JQU52_00670: acyl carrier protein [K02078]
* JQU52_04045: acyl carrier protein [K02078]

## Modules complete in this genome
* beta-Oxidation, acyl-CoA synthesis (M00086)
* Fatty acid biosynthesis, initiation (M00082)
* Fatty acid biosynthesis, elongation (M00083)
